# Cell cycle organisation > organellar DNA replication > genome stability maintenance

Organism: Anthoceros agrestis
Source: MapMan bin assignment (PLAZA 5.0)

Cell cycle organisation > organellar DNA replication > genome stability maintenance > recombinase (RecA) (1):
- AagrBONN_evm.TU.Sc2ySwM_362.1779

Cell cycle organisation > organellar DNA replication > genome stability maintenance > DNA translocase (RecG) (1):
AagrBONN_evm.TU.Sc2ySwM_368.2128

Cell cycle organisation > organellar DNA replication > genome stability maintenance > RecA-activity effector (RadA) (1):
AagrBONN_evm.TU.Sc2ySwM_340.358

Identifier: 13.5.8
Parent bin: Cell cycle organisation > organellar DNA replication
Child terms with annotated genes: Cell cycle organisation > organellar DNA replication > genome stability maintenance > recombinase (RecA) (1); Cell cycle organisation > organellar DNA replication > genome stability maintenance > DNA translocase (RecG) (1); Cell cycle organisation > organellar DNA replication > genome stability maintenance > RecA-activity effector (RadA) (1)
